phytochelatins biosynthesis

Organism: Aquilegia coerulea
Source: AcoeruleaCyc enzyme list, placed on PMN pathways by enzyme name (computationally predicted pathway/genome database)

Identifier: PWY-6745
Synonyms: biosynthesis of heavy metal-binding ligands
Pathway class: Detoxification
Evidence in the reference record: computational

Summary (from the reference record of this pathway):
Phytochelatins are oligomers of glutathione that function as metal chelators and are vital for heavy metal detoxification by organisms [PMID 19224399]. They are widely distributed among living organisms including fungi, algae, nematodes and higher plants. Phytochelatins are formed by the action of the enzyme phytochelatin synthase [PMID 21369921]. The enzyme mechanism has been studied in detail and it appears that the substrate is glutathione molecules with blocked thiol groups. Increase in the amount of heavy metals leads to glutathione being blocked, which in turn results in increased phytochelatin synthase activity in the cells [PMID 19067014, 19017114]. In higher plants the phytochelatins are transported to the vacuoles for the sequestering of metal ions away from proteins in the cytosol.

Reactions in order:
1. a phytochelatin + glutathione => a phytochelatin + glycine (EC 2.3.2.15; 2.3.2.15-RXN)
   enzyme: phytochelatin synthase, encoded by Aqcoe5G116600, Aqcoe5G021800, Aqcoe6G054300, Aqcoe7G418500

Genes (4): Aqcoe5G116600, Aqcoe5G021800, Aqcoe6G054300, Aqcoe7G418500
